Disease: fallopian tube cancer
Species: Mus musculus
Database: Rat Genome Database disease ontology annotations
Description: A female reproductive organ cancer that is located in fallopian tube.
Identifier: DOID:1964
Synonyms: cancer of fallopian tubes; malignant fallopian tube tumor; malignant neoplasm of uterine tube; malignant tumor of fallopian tube; malignant tumor of fallopian tubes; malignant tumour of fallopian tube
Parent terms: is a female reproductive organ cancer; is a Fallopian Tube Neoplasms
Evidence codes: ISO sequence orthology

Genes annotated directly (3):
- Rad51c (RAD51 paralog C): ISO from ClinVar PMID:25741868
- Msh6 (mutS homolog 6): ISO from ClinVar PMID:26845104
- Mre11a (MRE11A homolog A, double strand break repair nuclease): ISO from ClinVar PMID:23080121
